# Novobiocin biosynthesis - Aeropyrum camini
KEGG pathway acj00401
Organism: Aeropyrum camini (Prokaryotes > Archaea > Thermoproteota > Aeropyrum)
Genes are placed on KEGG's reference pathway by orthology. The organism may not use every step.
Only part of this genome's gene assignments is listed here.
Class: Metabolism > Biosynthesis of other secondary metabolites

## Reactions
L-Tyrosine <=> 3-(4-Hydroxyphenyl)pyruvate. L-Tyrosine + 2-Oxoglutarate <=> 3-(4-Hydroxyphenyl)pyruvate + L-Glutamate (R00734, EC 2.6.1.1). Catalysed by aspartate aminotransferase: aspC (ACAM_0499), aspC (ACAM_1406).
Prephenate => 3-(4-Hydroxyphenyl)pyruvate. Prephenate + NAD+ <=> 3-(4-Hydroxyphenyl)pyruvate + CO2 + NADH + H+ (R01728, EC 1.3.1.12). Catalysed by prephenate dehydrogenase: ACAM_0429.
